Organism: Setaria viridis
Source: MapMan bin assignment (PLAZA 5.0)

Genes assigned to this bin (1):
- LOC117838082 (heat stress transcription factor A-1)

MapMan bin: External stimuli response > temperature > heat response > transcriptional regulator (HsfA1)
Identifier: 26.4.2.1
Parent bin: External stimuli response > temperature > heat response
